# Starch and sucrose metabolism - Streptomyces hundungensis
KEGG pathway shun00500
Organism: Streptomyces hundungensis (Prokaryotes > Bacteria > Actinomycetota > Streptomyces)
Genes are placed on KEGG's reference pathway by orthology. The organism may not use every step.
Class: Metabolism > Carbohydrate metabolism

Trehalose biosynthesis, D-glucose-1P => trehalose (module M00565, partly present)
(1) D-Glucose 1-phosphate => ADP-glucose. Reaction R00948. No gene is listed for this step.
(2) ADP-glucose => Amylose. Reaction R02421. No gene is listed for this step.
(3) Amylose <=> Starch (R02110, EC 2.4.1.18). Catalysed by 1,4-alpha-glucan branching enzyme: glgB (DWB77_02459).
(4) Starch => Maltodextrin. Starch + n H2O <=> (n+1) Maltodextrin (R11261, EC 3.2.1.68). Catalysed by isoamylase: glgX_1 (DWB77_00669), glgX_2 (DWB77_01806), glgX_3 (DWB77_02442).
(5) Maltodextrin <=> 1-alpha-D-[(1->4)-alpha-D-Glucosyl](n-1)-alpha-D-glucopyranoside (R01824, EC 5.4.99.15). Catalysed by (1->4)-alpha-D-glucan 1-alpha-D-glucosylmutase: treY (DWB77_01808).
(6) 1-alpha-D-[(1->4)-alpha-D-Glucosyl](n-1)-alpha-D-glucopyranoside => alpha,alpha-Trehalose. 1-alpha-D-[(1->4)-alpha-D-Glucosyl](n-1)-alpha-D-glucopyranoside + H2O <=> alpha,alpha-Trehalose + Maltodextrin (R11256, EC 3.2.1.141). Catalysed by maltooligosyltrehalose trehalohydrolase: treZ (DWB77_01814).

Further reactions
  D-Glucose 1-phosphate => UDP-glucose. UTP + D-Glucose 1-phosphate <=> Diphosphate + UDP-glucose (R00289, EC 2.7.7.9). Catalysed by UTP--glucose-1-phosphate uridylyltransferase: gtaB_1 (DWB77_04480), gtaB_2 (DWB77_07123).
  Starch => D-Glucose 1-phosphate. Starch + Orthophosphate <=> Amylose + D-Glucose 1-phosphate (R02111, EC 2.4.1.1). Catalysed by glycogen phosphorylase: glgP (DWB77_02455); 4-alpha-glucanotransferase: malQ (DWB77_05037).
  D-Glucose 1-phosphate => CDP-glucose. CTP + D-Glucose 1-phosphate <=> Diphosphate + CDP-glucose (R00956, EC 2.7.7.33). Catalysed by glucose-1-phosphate cytidylyltransferase: rfbF_1 (DWB77_00759).
  D-Glucose => D-Glucose 6-phosphate. ATP + D-Glucose <=> ADP + D-Glucose 6-phosphate (R00299, EC 2.7.1.2). Catalysed by glucokinase: glk (DWB77_00993); glucokinase: glkA_1 (DWB77_01667), glkA_2 (DWB77_03580), glkA_3 (DWB77_05601), nanK (DWB77_06562).
  D-Glucose 6-phosphate <=> D-Fructose 6-phosphate (R00771, EC 5.3.1.9). Catalysed by glucose-6-phosphate isomerase: pgi (DWB77_05802).
  UDP-glucose + D-Glucose 6-phosphate => alpha,alpha'-Trehalose 6-phosphate. UDP-glucose + alpha-D-Glucose 6-phosphate <=> UDP + alpha,alpha'-Trehalose 6-phosphate (R02737, EC 2.4.1.15). Catalysed by trehalose 6-phosphate synthase: otsA_1 (DWB77_00995), otsA_2 (DWB77_03575).
  alpha,alpha'-Trehalose 6-phosphate => alpha,alpha-Trehalose. alpha,alpha'-Trehalose 6-phosphate + H2O <=> alpha,alpha-Trehalose + Orthophosphate (R02778, EC 3.1.3.12). Catalysed by trehalose 6-phosphate phosphatase: otsB (DWB77_03577).
  alpha,alpha-Trehalose => alpha,alpha'-Trehalose 6-phosphate. alpha,alpha-Trehalose + Protein N(pi)-phospho-L-histidine <=> alpha,alpha'-Trehalose 6-phosphate + Protein histidine (R02780, EC 2.7.1.201). Catalysed by sugar PTS system EIIA component: crr (DWB77_06366).
  alpha-Maltose 1-phosphate => Amylose. alpha-Maltose 1-phosphate + Amylose(n) <=> Orthophosphate + Amylose(n+2) (R09994, EC 2.4.99.16). Catalysed by starch synthase (maltosyl-transferring): glgE1 (DWB77_02456).
  Cellulose => Cellobiose. Cellulose + H2O <=> Cellulose + Cellobiose (R02886, EC 3.2.1.91). Catalysed by cellulose 1,4-beta-cellobiosidase: cbhA (DWB77_07126).
  Cellobiose => D-Glucose. Cellobiose + H2O <=> 2 D-Glucose (R00306, EC 3.2.1.21). Catalysed by beta-glucosidase: bglB_1 (DWB77_05300), bglB_2 (DWB77_06429), bglB_3 (DWB77_07003); beta-glucosidase: bglA_1 (DWB77_04291), DWB77_04888, bglA_2 (DWB77_06998).
  6-Phospho-beta-D-glucosyl-(1,4)-D-glucose => D-Glucose 6-phosphate + D-Glucose. 6-Phospho-beta-D-glucosyl-(1,4)-D-glucose + H2O <=> D-Glucose + D-Glucose 6-phosphate (R00839, EC 3.2.1.86). Catalysed by 6-phospho-beta-glucosidase: licH_1 (DWB77_04208), licH_2 (DWB77_05029).
  Cellulose => Cellodextrin. Cellulose + H2O <=> Cellulose + Cellodextrin (R11307, EC 3.2.1.4). Catalysed by endoglucanase: cel1 (DWB77_00850), cenA_1 (DWB77_01560), cenA_2 (DWB77_02512), cenA_3 (DWB77_04851), celA (DWB77_07127).
  Cellodextrin => Cellobiose + D-Glucose. Cellodextrin + (n-2) H2O <=> (n-2) D-Glucose + Cellobiose (R02887, EC 3.2.1.21). Catalysed by beta-glucosidase: bglB_1, bglB_2, bglB_3; beta-glucosidase: bglA_1, DWB77_04888, bglA_2.
  Cellodextrin <=> Cellobiose (R11308, EC 3.2.1.4, 3.2.1.91). Catalysed by endoglucanase: cel1, cenA_1, cenA_2, cenA_3, celA; cellulose 1,4-beta-cellobiosidase: cbhA.
  Starch <=> Dextrin + Maltose (R02112, EC 3.2.1.1). Catalysed by alpha-amylase: aml (DWB77_06995); maltose alpha-D-glucosyltransferase / alpha-amylase: treS (DWB77_02457).
  Maltose => D-Glucose. Maltose + H2O <=> 2 D-Glucose (R00028, EC 3.2.1.20). Catalysed by alpha-glucosidase: treC (DWB77_02006), malL_1 (DWB77_05480), malL_2 (DWB77_05484), DWB77_06360.
  Maltose <=> alpha,alpha-Trehalose (R01557, EC 5.4.99.16). Catalysed by maltose alpha-D-glucosyltransferase / alpha-amylase: treS.
  Maltose => Maltose 6'-phosphate. Protein N(pi)-phospho-L-histidine + Maltose <=> Protein histidine + Maltose 6'-phosphate (R04111, EC 2.7.1.208). Catalysed by sugar PTS system EIIA component: crr.
  Maltose => D-Glucose + Amylose. Amylose + n D-Glucose <=> n Maltose (R05196, EC 2.4.1.25). Catalysed by 4-alpha-glucanotransferase: malQ.
  Maltose => alpha-Maltose 1-phosphate. ATP + Maltose <=> ADP + alpha-Maltose 1-phosphate (R09945, EC 2.7.1.175). Catalysed by maltokinase: mak (DWB77_02458).
  Maltodextrin => Maltose. Maltodextrin + H2O <=> Maltose (R11262, EC 3.2.1.1). Catalysed by alpha-amylase: aml; maltose alpha-D-glucosyltransferase / alpha-amylase: treS.
  Sucrose => D-Glucose + D-Fructose. Sucrose + H2O <=> D-Fructose + D-Glucose (R00801, EC 3.2.1.20). Catalysed by alpha-glucosidase: treC, malL_1, malL_2, DWB77_06360.
  D-Fructose => D-Fructose 6-phosphate. ATP + D-Fructose <=> ADP + D-Fructose 6-phosphate (R00760, EC 2.7.1.4). Catalysed by fructokinase: scrK (DWB77_05786).
  beta-D-Glucoside => D-Glucose. beta-D-Glucoside + H2O <=> D-Glucose + ROH (R03527, EC 3.2.1.21). Catalysed by beta-glucosidase: bglB_1, bglB_2, bglB_3; beta-glucosidase: bglA_1, DWB77_04888, bglA_2.
